Phosphatidylglycerol biosynthesis in Qiania dongpingensis

Class: Phospholipid metabolism. Proteins placed by automatic annotation (unreviewed entries).

Sub-pathway: phosphatidylglycerol from CDP-diacylglycerol
Step 1 of 2: CDP-diacylglycerol--glycerol-3-phosphate 1-phosphatidyltransferase (EC 2.7.8.5). Genes: pgsA (H9Q78_01580, A0A7G9G7Y7)
  a CDP-1,2-diacyl-sn-glycerol + sn-glycerol 3-phosphate = a 1,2-diacyl-sn-glycero-3-phospho-(1'-sn-glycero-3'-phosphate) + CMP + H(+) [RHEA:12593]

Not placed at a step:
Other members. Genes: H9Q78_11160 (A0A7G9G8C2)
